EMBL GEMs Devosia crocina IPL20: Purine and Pyrimidine Biosynthesis
Organism: Devosia crocina IPL20
22 reactions and 23 genes.
The model file names no subsystems; reactions are grouped by the subsystem or pathway that their identifiers have in BiGG, VMH, KEGG or MetaCyc, so a group may be only a fragment of its pathway.

1. Adenylosuccinate synthase (ADSS), EC 6.3.4.4
   L-Aspartate + GTP + IMP -> N6-(1,2-Dicarboxyethyl)-AMP + GDP + 2 H+ + Phosphate  (cytosol)
   Genes: WP_092419793.1

2. Adenylsuccinate lyase (ADSL1r), EC 4.3.2.2
   N6-(1,2-Dicarboxyethyl)-AMP <-> AMP + Fumarate  (cytosol)
   Genes: WP_092422147.1

3. Adenylosuccinate lyase (ADSL2r), EC 4.3.2.2
   (S)-2-[5-Amino-1-(5-phospho-D-ribosyl)imidazole-4-carboxamido]succinate <-> 5-Amino-1-(5-Phospho-D-ribosyl)imidazole-4-carboxamide + Fumarate  (cytosol)
   Genes: WP_092422147.1

4. Phosphoribosylaminoimidazolecarboxamide formyltransferase (AICART), EC 2.1.2.3
   10-Formyltetrahydrofolate + 5-Amino-1-(5-Phospho-D-ribosyl)imidazole-4-carboxamide <-> 5-Formamido-1-(5-phospho-D-ribosyl)imidazole-4-carboxamide + 5,6,7,8-Tetrahydrofolate  (cytosol)
   Genes: WP_092425836.1

5. IMP cyclohydrolase (IMPC), EC 3.5.4.10
   H2O + IMP <-> 5-Formamido-1-(5-phospho-D-ribosyl)imidazole-4-carboxamide  (cytosol)
   Genes: WP_092425836.1

6. Phosphoribosylglycinamide formyltransferase (GARFT), EC 2.1.2.2
   10-Formyltetrahydrofolate + N1-(5-Phospho-D-ribosyl)glycinamide <-> N2-Formyl-N1-(5-phospho-D-ribosyl)glycinamide + H+ + 5,6,7,8-Tetrahydrofolate  (cytosol)
   Genes: WP_092422924.1

7. Phosphoribosylformylglycinamidine synthase (PRFGS), EC 6.3.5.3
   ATP + N2-Formyl-N1-(5-phospho-D-ribosyl)glycinamide + L-Glutamine + H2O -> ADP + 2-(Formamido)-N1-(5-phospho-D-ribosyl)acetamidine + L-Glutamate + H+ + Phosphate  (cytosol)
   Genes: WP_092422124.1 or WP_092422130.1

8. Phosphoribosylaminoimidazole synthase (PRAIS), EC 6.3.3.1
   ATP + 2-(Formamido)-N1-(5-phospho-D-ribosyl)acetamidine -> ADP + 5-amino-1-(5-phospho-D-ribosyl)imidazole + 2 H+ + Phosphate  (cytosol)
   Genes: WP_092422922.1

9. Aspartate carbamoyltransferase (ASPCT), EC 2.1.3.2
   L-Aspartate + Carbamoyl phosphate -> N-Carbamoyl-L-aspartate + H+ + Phosphate  (cytosol)
   Genes: WP_092423937.1

10. Dihydroorotase (DHORTS), EC 3.5.2.3
   (S)-Dihydroorotate + H2O <-> N-Carbamoyl-L-aspartate + H+  (cytosol)
   Genes: WP_092419927.1 or WP_092422263.1

11. CTP synthase (glutamine) (CTPS2), EC 6.3.4.2
   ATP + L-Glutamine + H2O + UTP -> ADP + CTP + L-Glutamate + 2 H+ + Phosphate  (cytosol)
   Genes: WP_092423322.1

12. Dihydoorotic acid dehydrogenase (quinone8) (DHORD2)
   (S)-Dihydroorotate + Ubiquinone-8 -> Orotate + Ubiquinol-8  (cytosol)
   Genes: WP_092425227.1

13. Orotate phosphoribosyltransferase (ORPT), EC 2.4.2.10
   Orotidine 5'-phosphate + Diphosphate <-> Orotate + 5-Phospho-alpha-D-ribose 1-diphosphate  (cytosol)
   Genes: WP_092419924.1

14. Glutamine phosphoribosyldiphosphate amidotransferase (GLUPRT), EC 2.4.2.14
   L-Glutamine + H2O + 5-Phospho-alpha-D-ribose 1-diphosphate -> L-Glutamate + Diphosphate + 5-Phospho-beta-D-ribosylamine  (cytosol)
   Genes: WP_092424341.1

15. Phosphoribosylglycinamide synthase (PRAGSr), EC 6.3.4.13
   ATP + Glycine + 5-Phospho-beta-D-ribosylamine <-> ADP + N1-(5-Phospho-D-ribosyl)glycinamide + H+ + Phosphate  (cytosol)
   Genes: WP_092422922.1 or WP_092424928.1

16. Dihydroorotic acid (menaquinone-8) (DHORD5)
   (S)-Dihydroorotate + Menaquinone 8 -> Menaquinol 8 + Orotate  (cytosol)
   Genes: WP_092425227.1 or (WP_092419934.1 and WP_092419937.1)

17. Dihydoorotic acid dehydrogenase  irreversible (DHORDi), EC 1.3.99.11
   (S)-Dihydroorotate + O2 -> Hydrogen peroxide + Orotate  (cytosol)
   Genes: WP_092425227.1

18. IMP dehydrogenase (IMPD), EC 1.1.1.205
   H2O + IMP + NAD+ -> H+ + NADH + Xanthosine 5'-phosphate  (cytosol)
   Genes: WP_092421328.1 or WP_092425301.1

19. GMP synthase (GMPS), EC 6.3.5.2
   ATP + Ammonium + Xanthosine 5'-phosphate -> AMP + GMP + 2 H+ + Diphosphate  (cytosol)
   Genes: WP_092420424.1 or WP_092424353.1

20. GMP synthase (GMPS2), EC 6.3.5.2
   ATP + L-Glutamine + H2O + Xanthosine 5'-phosphate -> AMP + L-Glutamate + GMP + 2 H+ + Diphosphate  (cytosol)
   Genes: WP_092420424.1 or WP_092424353.1

21. Orotidine-5'-phosphate decarboxylase (OMPDC), EC 4.1.1.23
   H+ + Orotidine 5'-phosphate -> CO2 + UMP  (cytosol)
   Genes: WP_092426027.1

22. Phosphoribosylaminoimidazolesuccinocarboxamide synthase (PRASCSi), EC 6.3.2.6
   5-amino-1-(5-phospho-D-ribosyl)imidazole-4-carboxylate + L-Aspartate + ATP -> (S)-2-[5-Amino-1-(5-phospho-D-ribosyl)imidazole-4-carboxamido]succinate + ADP + H+ + Phosphate  (cytosol)
   Genes: WP_092422139.1